MapMan bin: Vesicle trafficking > exocytic trafficking > exocytosis regulation > Exocyst-associated SCD complex
Species: Fragaria vesca
Database: MapMan bin assignment (PLAZA 5.0)
Identifier: 22.5.2.1
Parent bin: Vesicle trafficking > exocytic trafficking > exocytosis regulation
Child terms with annotated genes: Vesicle trafficking > exocytic trafficking > exocytosis regulation > Exocyst-associated SCD complex > component SCD1 (2); Vesicle trafficking > exocytic trafficking > exocytosis regulation > Exocyst-associated SCD complex > component SCD2 (3)

Vesicle trafficking > exocytic trafficking > exocytosis regulation > Exocyst-associated SCD complex > component SCD1 (2):
- FvH4_5g12450
- FvH4_5g12360

Vesicle trafficking > exocytic trafficking > exocytosis regulation > Exocyst-associated SCD complex > component SCD2 (3):
- FvH4_4g22850
- FvH4_5g09200
- FvH4_6g04230
